AMP biosynthesis via salvage pathway in Prevotella veroralis F0319

Class: Purine metabolism. Proteins placed by automatic annotation (unreviewed entries).

Sub-pathway: AMP from ADP
Step 1 of 1: adenylate kinase (EC 2.7.4.3). Genes: adk (HMPREF0973_03055, C9MTS7)
  AMP + ATP = 2 ADP [RHEA:12973]

Sub-pathway: AMP from adenine
Step 1 of 1: adenine phosphoribosyltransferase (EC 2.4.2.7). Genes: apt (HMPREF0973_01379, C9MP41)
  AMP + diphosphate = 5-phospho-alpha-D-ribose 1-diphosphate + adenine [RHEA:16609]
